AMP biosynthesis via de novo pathway in Microbacterium aerolatum

Class: Purine metabolism. Proteins placed by automatic annotation (unreviewed entries).

Sub-pathway: AMP from IMP
Step 1 of 2: adenylosuccinate synthase (EC 6.3.4.4). Genes: purA (MAE01_16760, A0A511AEA9)
  IMP + L-aspartate + GTP = N(6)-(1,2-dicarboxyethyl)-AMP + GDP + phosphate + 2 H(+) [RHEA:15753]
